EMBL GEMs Paracoccus saliphilus DSM 18447: Aromatic Compound degradation
Organism: Paracoccus saliphilus DSM 18447
6 reactions and 3 genes.
The model file names no subsystems; reactions are grouped by the subsystem or pathway that their identifiers have in BiGG, VMH, KEGG or MetaCyc, so a group may be only a fragment of its pathway.

1. Benzoylsuccinyl-CoA thiolase
   CoA + 4 H+ + O-Succinylbenzoyl-CoA <-> Succinyl-CoA + Benzoyl-CoA  (cytosol)

2. Succinyl:4-hydroxybenzoate CoA transferase
   4-Hydroxybenzoate + Succinyl-CoA <-> Succinate + 4 hydroxybenoyl CoA  (cytosol)

3. Benzaldehyde dehydrogenase, EC 1.2.1.29
   H2O + NAD+ + Benzaldehyde -> 2 H+ + NADH + Benzoate  (cytosol)
   Genes: WP_076528581.1

4. Benzoate CoA ligase, EC 6.2.1.25
   ATP + CoA + 4 H+ + Benzoate -> AMP + Diphosphate + Benzoyl-CoA  (cytosol)
   Genes: WP_076527445.1

5. VNDH 2, EC 1.2.1.64
   H2O + NAD+ + 4-Hydroxybenzaldehyde -> 4-Hydroxybenzoate + 2 H+ + NADH  (cytosol)
   Genes: WP_076527061.1 or WP_076528581.1

6. 4-hydroxybenzoate--coenzyme A ligase, EC 6.2.1.27
   4-Hydroxybenzoate + ATP + CoA -> AMP + Diphosphate + 4 hydroxybenoyl CoA  (cytosol)
   Genes: WP_076527445.1

Genes: WP_076527445.1, WP_076528581.1, WP_076527061.1